Cell cycle organisation > mitosis and meiosis > chromatin condensation > condensin II complex
Petunia axillaris, MapMan bin assignment (PLAZA 5.0)

Identifier: 13.3.1.3
Parent bin: Cell cycle organisation > mitosis and meiosis > chromatin condensation
Child terms with annotated genes: Cell cycle organisation > mitosis and meiosis > chromatin condensation > condensin II complex > component CAP-D2B (1); Cell cycle organisation > mitosis and meiosis > chromatin condensation > condensin II complex > component CAP-G2 (1); Cell cycle organisation > mitosis and meiosis > chromatin condensation > condensin II complex > component CAP-H2 (2)

Cell cycle organisation > mitosis and meiosis > chromatin condensation > condensin II complex > component CAP-D2B (1):
Peaxi162Scf00646g00226

Cell cycle organisation > mitosis and meiosis > chromatin condensation > condensin II complex > component CAP-G2 (1):
Peaxi162Scf00118g01929

Cell cycle organisation > mitosis and meiosis > chromatin condensation > condensin II complex > component CAP-H2 (2):
Peaxi162Scf00065g01219 Peaxi162Scf00646g00324
